Pathway: Axon guidance - Lagenorhynchus albirostris (white-beaked dolphin)
KEGG pathway lalb04360
Organism: Lagenorhynchus albirostris (white-beaked dolphin) (Eukaryotes > Animals > Mammals > Artiodactyla)
The steps and any description are KEGG's general ones. This genome's genes are matched to them by orthology.
Class: Organismal Systems > Development and regeneration

Axon guidance represents a key stage in the formation of neuronal network. Axons are guided by a variety of guidance factors, such as netrins, ephrins, Slits, and semaphorins. These guidance cues are read by growth cone receptors, and signal transduction pathways downstream of these receptors converge onto the Rho GTPases to elicit changes in cytoskeletal organization that determine which way the growth cone will turn.

## Interactions and regulation (reference wiring, genes placed by orthology)
  NTNG1 binds LRRC4C.
  NTN1 activates DCC and the complex of DCC + UNC5B group (UNC5B, UNC5D, UNC5A, UNC5C).
  DCC activates PLCG1/PLCG2.
  DCC activates PTK2 by phosphorylation.
  DCC binds NCK1.
  NCK1 binds PAK1 group (PAK1, PAK2, PAK3, PAK5, PAK6).
  PTK2 activates FYN and SRC.
  SRC activates RAC1 group (RAC1, RAC2, RAC3, 132514445 [RAC1]) and CDC42.
  CDC42 activates PAK1 group and ABLIM1 group (ABLIM1, ABLIM3, ABLIM2, 132530270 [ABLIM]).
  RAC1 group activates PAK1 group and ABLIM1 group.
  FYN activates RAC1 group and CDC42.
  FYN inhibits RHOA.
  RHOA activates ROCK1/ROCK2.
  PLCG1/PLCG2 indirectly activates Calcium cation.
  Calcium cation activates PPP3CB group (PPP3CB, PPP3CA, PPP3CC, PPP3R2, PPP3R1).
  PPP3CB group activates NFATC2/NFATC3/NFATC4 by dephosphorylation.
  RGMA activates NEO1.
  NEO1 activates PTK2.
  NEO1 binds ARHGEF12.
  PTK2 indirectly activates RHOA.
  ROCK1/ROCK2 activates MYL5 group (MYL5, MYL9, MYL12B, 132504079 [MYL12]) by phosphorylation.
  PTK2 activates DCC and UNC5B group by phosphorylation.
  UNC5B group binds PTPN11/132515353 [PTPN11].
  SRC activates DCC and UNC5B group by phosphorylation.
  EFNA1 group (EFNA1, EFNA3, EFNA4, EFNA5, EFNA2) activates RASA1, FYN and EPHA1 group (EPHA1, EPHA2, EPHA3, EPHA5, EPHA6, EPHA8).
  EPHA1 group activates ABL1, RASA1 and NGEF.
  NGEF activates RHOA.
  NGEF inhibits RAC1 group and CDC42.
  RASA1 inhibits HRAS group (HRAS, KRAS, NRAS, 132518481 [HRAS]).
  HRAS group indirectly activates MAPK3/MAPK1.
  ABL1 activates ENAH.
  EFNB2/EFNB3/EFNB1 activates EPHB1/EPHB2/EPHB4.
  EFNB2/EFNB3/EFNB1 binds 132523416 [RGS3].
  132523416 [RGS3] inhibits GNAI3/GNAI1/GNAI2.
  EPHB1/EPHB2/EPHB4 activates ABL1, RASA1 and NGEF.
  CXCL12 activates CXCR4.
  CXCR4 activates GNAI3/GNAI1/GNAI2.
  SLIT1 activates ROBO2 and ROBO1.
  ROBO1 activates PAK1 group.
  PAK1 group activates RAC1 group.
  ROBO2 activates PAK1 group.
  SLIT2 activates ROBO2 and ROBO1.
  132526560 [ROBO3] inhibits ROBO1.
  ABL1 activates ENAH, ROBO2 and ROBO1 by phosphorylation.
  SEMA3D group (SEMA3D, SEMA3A, SEMA3E, SEMA3C, SEMA3G, SEMA3B, SEMA3F) activates NRP1.
  L1CAM activates NRP1.
  RRAS activates RHOA.
  RHOA indirectly activates RAF1.
  FES activates PLXNA2 group (PLXNA2, PLXNA3, PLXNA1, 132514357 [PLXNA]) and DPYSL2 by phosphorylation.
  PLXNA2 group activates RAC1 group.
  PLXNA2 group binds NRP1.
  PAK1 group activates LIMK1/132532385 [LIMK2] by phosphorylation.
  LIMK1/132532385 [LIMK2] inhibits CFL2/CFL1/132513696 [CFL] by phosphorylation.
  FYN activates PLXNA2 group and CDK5 by phosphorylation.
  CDK5 activates DPYSL2 by phosphorylation.
  RHOD binds PLXNA2 group.
  GSK3B activates DPYSL2 by phosphorylation.
  SEMA7A activates PLXNC1 and ITGB1.
  ITGB1 indirectly activates PTK2.
  PTK2 indirectly activates MAPK3/MAPK1.
  ARHGEF12 activates RHOA.
  SHH activates PTCH1 and BOC.
  PTCH1 activates SMO.
  SMO activates PRKCA.
  SMO indirectly activates Calcium cation.
  Calcium cation activates PRKCA.
  PRKCA activates ILK by phosphorylation.
  BOC activates SMO.
  SMO indirectly activates FYN/SRC by phosphorylation.
  WNT5A/WNT5B activates FZD3 and RYK/132518079 [RYK].
  RYK/132518079 [RYK] indirectly activates Calcium cation.
  Calcium cation activates CAMK2G group (CAMK2G, CAMK2A, CAMK2D, CAMK2B).
  FZD3 indirectly activates Calcium cation.
  WNT4 activates FZD3.
  FZD3 indirectly activates PIK3CD group (PIK3CD, PIK3CB, PIK3CA, PIK3R3, PIK3R1, PIK3R2).
  PIK3CD group indirectly activates PDPK1.
  PDPK1 indirectly activates the complex of PRKCZ + PARD6G group (PARD6G, PARD6B, PARD6A, 132525222 [PARD6], 132531496 [PARD6]) + PARD3.
  The complex of PRKCZ + PARD6G group + PARD3 inhibits GSK3B by phosphorylation.
  The complex of BMP7 + GDF7 activates the complex of BMPR1B + BMPR2.
  The complex of BMPR1B + BMPR2 activates LIMK1.
  LIMK1 inhibits CFL2/CFL1/132513696 [CFL] by phosphorylation.
  TRPC1 group (TRPC1, TRPC3, TRPC4, TRPC5, TRPC6) activates BMPR2.
  PPP3CB group activates SSH2/SSH3/SSH1.
  SSH2/SSH3/SSH1 activates CFL2/CFL1/132513696 [CFL] by dephosphorylation.
  PARD3 binds the complex of PRKCZ + PARD6G group.

## Genes
  WNT4 (132515139): wingless-type MMTV integration site family, member 4 [K00408]
  WNT5A (132526911): wingless-type MMTV integration site family, member 5 [K00444]
  WNT5B (132528577): wingless-type MMTV integration site family, member 5 [K00444]
  PIK3CD (132515254): phosphatidylinositol-4,5-bisphosphate 3-kinase catalytic subunit alpha/beta/delta [K00922; EC 2.7.1.153]
  PIK3CB (132520904): phosphatidylinositol-4,5-bisphosphate 3-kinase catalytic subunit alpha/beta/delta [K00922; EC 2.7.1.153]
  PIK3CA (132521007): phosphatidylinositol-4,5-bisphosphate 3-kinase catalytic subunit alpha/beta/delta [K00922; EC 2.7.1.153]
  PLCG1 (132506479): phosphatidylinositol phospholipase C, gamma-1 [K01116; EC 3.1.4.11]
  CDK5 (132524065): cyclin-dependent kinase 5 [K02090; EC 2.7.11.22]
  FZD3 (132523038): frizzled 3 [K02329]
  PIK3R3 (132514819): phosphoinositide-3-kinase regulatory subunit alpha/beta/delta [K02649]
  PIK3R1 (132516864): phosphoinositide-3-kinase regulatory subunit alpha/beta/delta [K02649]
  PIK3R2 (132517475): phosphoinositide-3-kinase regulatory subunit alpha/beta/delta [K02649]
  PRKCA (132511773): classical protein kinase C alpha type [K02677; EC 2.7.11.13]
  132518481: GTPase HRas [K02833]
  HRAS (132525489): GTPase HRas [K02833]
  GSK3B (132521175): glycogen synthase kinase 3 beta [K03083; EC 2.7.11.26]
  CXCR4 (132521855): C-X-C chemokine receptor type 4 [K04189]
  PARD3 (132526627): (RefSeq) partitioning defective 3 homolog isoform X1 [K04237]
  PPP3CB (132506700): (RefSeq) serine/threonine-protein phosphatase 2B catalytic subunit beta isoform isoform X1 [K04348; EC 3.1.3.16]
  PPP3CA (132519669): (RefSeq) protein phosphatase 3 catalytic subunit alpha isoform X1 [K04348; EC 3.1.3.16]
  PPP3CC (132523855): (RefSeq) serine/threonine-protein phosphatase 2B catalytic subunit gamma isoform isoform X1 [K04348; EC 3.1.3.16]
  RASA1 (132516935): Ras GTPase-activating protein 1 [K04352]
  RAF1 (132526780): RAF proto-oncogene serine/threonine-protein kinase [K04366; EC 2.7.11.1]
  MAPK3 (132504703): mitogen-activated protein kinase 1/3 [K04371; EC 2.7.11.24]
  MAPK1 (132532361): mitogen-activated protein kinase 1/3 [K04371; EC 2.7.11.24]
  RAC1 (132504801): Ras-related C3 botulinum toxin substrate 1 [K04392]
  132514445: Ras-related C3 botulinum toxin substrate 1 [K04392]
  CDC42 (132515140): cell division control protein 42 [K04393]
  PAK1 (132526184): p21-activated kinase 1 [K04409; EC 2.7.11.1]
  PAK2 (132521112): p21-activated kinase 2 [K04410; EC 2.7.11.1]
  RHOA (132527016): Ras homolog gene family, member A [K04513]
  ROCK1 (132503937): Rho-associated protein kinase 1 [K04514; EC 2.7.11.39]
  CAMK2G (132507250): calcium/calmodulin-dependent protein kinase (CaM kinase) II [K04515; EC 2.7.11.17]
  CAMK2A (132517212): calcium/calmodulin-dependent protein kinase (CaM kinase) II [K04515; EC 2.7.11.17]
  CAMK2D (132519993): calcium/calmodulin-dependent protein kinase (CaM kinase) II [K04515; EC 2.7.11.17]
  CAMK2B (132524869): calcium/calmodulin-dependent protein kinase (CaM kinase) II [K04515; EC 2.7.11.17]
  GNAI3 (132514550): guanine nucleotide-binding protein G(i) subunit alpha [K04630]
  GNAI1 (132524791): guanine nucleotide-binding protein G(i) subunit alpha [K04630]
  GNAI2 (132526992): guanine nucleotide-binding protein G(i) subunit alpha [K04630]
  BMPR2 (132522161): bone morphogenetic protein receptor type-2 [K04671; EC 2.7.11.30]
  TRPC1 (132520885): transient receptor potential cation channel subfamily C member 1 [K04964]
  TRPC3 (132519495): transient receptor potential cation channel subfamily C member 3 [K04966]
  TRPC4 (132508585): transient receptor potential cation channel subfamily C member 4 [K04967]
  TRPC5 (132513941): (RefSeq) short transient receptor potential channel 5 [K04968]
  TRPC6 (132526253): transient receptor potential cation channel subfamily C member 6 [K04969]
  MET (132524620): proto-oncogene tyrosine-protein kinase Met [K05099; EC 2.7.10.1]
  EPHA1 (132524495): Eph receptor A1 [K05102; EC 2.7.10.1]
  EPHA2 (132515191): Eph receptor A2 [K05103; EC 2.7.10.1]
  EPHA3 (132520651): Eph receptor A3 [K05104; EC 2.7.10.1]
  EPHA5 (132519324): Eph receptor A5 [K05106; EC 2.7.10.1]
  EPHA6 (132520642): Eph receptor A6 [K05107; EC 2.7.10.1]
  EPHA8 (132516342): Eph receptor A8 [K05109; EC 2.7.10.1]
  EPHB1 (132520816): Eph receptor B1 [K05110; EC 2.7.10.1]
  EPHB2 (132515595): Eph receptor B2 [K05111; EC 2.7.10.1]
  EPHB4 (132506466): Eph receptor B4 [K05113; EC 2.7.10.1]
  132518079: RYK receptor-like tyrosine kinase [K05128; EC 2.7.10.1]
  RYK (132520930): RYK receptor-like tyrosine kinase [K05128; EC 2.7.10.1]
  EFNA1 (132512924): ephrin-A [K05462]
  EFNA3 (132512975): ephrin-A [K05462]
  EFNA4 (132513005): ephrin-A [K05462]
  EFNA5 (132516978): ephrin-A [K05462]
  EFNA2 (132518762): ephrin-A [K05462]
  EFNB2 (132508627): ephrin-B [K05463]
  EFNB3 (132510895): ephrin-B [K05463]
  EFNB1 (132513590): ephrin-B [K05463]
  FYN (132530843): tyrosine-protein kinase Fyn [K05703; EC 2.7.10.2]
  SRC (132504717): tyrosine-protein kinase Src [K05704; EC 2.7.10.2]
  ITGB1 (132526779): integrin beta 1 [K05719]
  PTK2 (132508007): (RefSeq) focal adhesion kinase 1 isoform X1 [K05725; EC 2.7.10.2]
  PAK3 (132513594): p21-activated kinase 3 [K05733; EC 2.7.11.1]
  PAK6 (132519133): p21-activated kinase 6 [K05735; EC 2.7.11.1]
  PAK5 (132505273): p21-activated kinase 5 [K05736; EC 2.7.11.1]
  LIMK1 (132505374): LIM domain kinase 1 [K05743; EC 2.7.11.1]
  132532385: LIM domain kinase 2 [K05744; EC 2.7.11.1]
  ENAH (132507972): enabled [K05746]
  132513696: cofilin [K05765]
  CFL2 (132517106): cofilin [K05765]
  CFL1 (132525626): cofilin [K05765]
  SSH2 (132511614): (RefSeq) protein phosphatase Slingshot homolog 2 isoform X1 [K05766; EC 3.1.3.16, 3.1.3.48]
  SSH3 (132525577): (RefSeq) protein phosphatase Slingshot homolog 3 isoform X1 [K05766; EC 3.1.3.16, 3.1.3.48]
  SSH1 (132532090): (RefSeq) protein phosphatase Slingshot homolog 1 isoform X1 [K05766; EC 3.1.3.16, 3.1.3.48]
  PLCG2 (132509732): phosphatidylinositol phospholipase C, gamma-2 [K05859; EC 3.1.4.11]
  PARD6G (132504545): partitioning defective protein 6 [K06093]
  PARD6B (132505606): partitioning defective protein 6 [K06093]
  PARD6A (132510354): partitioning defective protein 6 [K06093]
  132525222: partitioning defective protein 6 [K06093]
  132531496: partitioning defective protein 6 [K06093]
  PTCH1 (132523775): patched 1 [K06225]
  SMO (132524575): smoothened [K06226]
  PPP3R2 (132523081): (RefSeq) LOW QUALITY PROTEIN: calcineurin subunit B type 2 [K06268]
  PPP3R1 (132531951): (RefSeq) calcineurin subunit B type 1 [K06268]
  ILK (132526053): integrin-linked kinase [K06272; EC 2.7.11.1]
  PDPK1 (132504990): 3-phosphoinositide dependent protein kinase-1 [K06276; EC 2.7.11.1]
  SEMA4G (132507059): semaphorin 4 [K06521]
  SEMA4A (132512504): semaphorin 4 [K06521]
  SEMA4D (132523822): semaphorin 4 [K06521]
  SEMA4B (132525608): semaphorin 4 [K06521]
  SEMA4C (132531325): semaphorin 4 [K06521]
  SEMA4F (132531428): semaphorin 4 [K06521]
  SEMA7A (132523177): semaphorin 7 [K06529]
  L1CAM (132513575): L1 cell adhesion molecule [K06550]
  PLXNC1 (132528932): plexin C [K06572]
  ABL1 (132523271): abelson tyrosine-protein kinase 1 [K06619; EC 2.7.10.2]
  NRP1 (132526750): neuropilin 1 [K06724]
  ROBO1 (132521264): roundabout, axon guidance receptor 1 [K06753]
  ROBO2 (132520293): roundabout, axon guidance receptor 2 [K06754]
  132526560: roundabout, axon guidance receptor 3 [K06755]
  DCC (132504402): deleted in colorectal carcinoma [K06765]
  NEO1 (132531818): neogenin [K06766]
  PLXNA2 (132509472): plexin A [K06820]
  PLXNA3 (132512951): plexin A [K06820]
  132514357: plexin A [K06820]
  PLXNA1 (132526715): plexin A [K06820]
  SLIT1 (132506720): slit 1 [K06838]
  SLIT2 (132519413): slit 2 [K06839]
  SEMA3D (132524300): semaphorin 3 [K06840]
  SEMA3A (132524301): semaphorin 3 [K06840]
  SEMA3E (132524302): semaphorin 3 [K06840]
  SEMA3C (132524788): semaphorin 3 [K06840]
  SEMA3G (132526941): semaphorin 3 [K06840]
  SEMA3B (132526991): semaphorin 3 [K06840]
  SEMA3F (132526995): semaphorin 3 [K06840]
  SEMA5A (132518805): semaphorin 5 [K06841]
  SEMA5B (132521152): semaphorin 5 [K06841]
  SEMA6C (132514308): semaphorin 6 [K06842]
  SEMA6A (132517009): semaphorin 6 [K06842]
  SEMA6B (132517732): semaphorin 6 [K06842]
  SEMA6D (132520656): semaphorin 6 [K06842]
  NTN1 (132511866): netrin 1 [K06843]
  NTN3 (132505296): netrin 3 [K06844]
  NTN4 (132529044): netrin 4 [K06845]
  132515353: tyrosine-protein phosphatase non-receptor type 11-like [K07293; EC 3.1.3.48]
  PTPN11 (132532172): (RefSeq) tyrosine-protein phosphatase non-receptor type 11 isoform X1 [K07293; EC 3.1.3.48]
  NCK1 (132520917): NCK adaptor protein 1 [K07365]
  ABLIM1 (132507621): actin-binding LIM protein [K07520]
  ABLIM3 (132517196): actin-binding LIM protein [K07520]
  ABLIM2 (132520054): actin-binding LIM protein [K07520]
  132530270: actin-binding LIM protein [K07520]
  UNC5B (132507058): netrin receptor unc-5 [K07521]
  UNC5D (132512633): netrin receptor unc-5 [K07521]
  UNC5A (132517320): netrin receptor unc-5 [K07521]
  UNC5C (132519647): netrin receptor unc-5 [K07521]
  NTNG1 (132516046): netrin-G1 [K07522]
  LRRC4C (132525186): netrin-G1 ligand [K07523]
  132523416: regulator of G-protein signalling 3 [K07524]
  NGEF (132522006): neuronal guanine nucleotide exchange factor [K07525]
  FES (132525534): tyrosine-protein kinase Fes/Fps [K07527; EC 2.7.10.2]
  DPYSL2 (132523884): dihydropyrimidinase-related protein 2 [K07528]
  RHOD (132525581): Ras homolog gene family, member D [K07530]
  ARHGEF12 (132526386): Rho guanine nucleotide exchange factor 12 [K07532]
  KRAS (132529771): GTPase KRas [K07827]
  NRAS (132514489): GTPase NRas [K07828]
  RRAS (132510244): Ras-related protein R-Ras [K07829]
  RAC2 (132528957): Ras-related C3 botulinum toxin substrate 2 [K07860]
  RAC3 (132510676): Ras-related C3 botulinum toxin substrate 3 [K07861]
  CXCL12 (132506717): C-X-C motif chemokine 12 [K10031]
  SHH (132524048): sonic hedgehog [K11988]
  MYL5 (132520105): myosin regulatory light chain 5 [K12753]
  MYL9 (132504920): myosin regulatory light chain 9 [K12755]
  MYL12B (132504078): myosin regulatory light chain 12 [K12757]
  132504079: myosin regulatory light chain 12 [K12757]
  BMPR1B (132519648): bone morphogenetic protein receptor type-1B [K13578; EC 2.7.11.30]
  NTNG2 (132522729): netrin-G2 [K16359]
  BMP7 (132504826): bone morphogenetic protein 7 [K16621]
  NFATC2 (132505438): nuclear factor of activated T-cells, cytoplasmic 2 [K17332]
  NFATC3 (132510479): nuclear factor of activated T-cells, cytoplasmic 3 [K17333]
  NFATC4 (132517363): nuclear factor of activated T-cells, cytoplasmic 4 [K17334]
  ROCK2 (132531154): Rho-associated protein kinase 2 [K17388; EC 2.7.11.39]
  PRKCZ (132515320): atypical protein kinase C zeta type [K18952; EC 2.7.11.13]
  GDF7 (132531717): growth differentiation factor 7 [K20013]
  BOC (132521205): brother of CDO [K20020]
  RGMA (132524148): repulsive guidance molecule A [K23096]
